One subsystem of EMBL GEMs Herbaspirillum rhizosphaerae UMS 37, a genome-scale metabolic model of Herbaspirillum rhizosphaerae UMS 37: 4 reactions and 6 genes.
The model file names no subsystems; reactions are grouped by the subsystem or pathway that their identifiers have in BiGG, VMH, KEGG or MetaCyc, so a group may be only a fragment of its pathway.

reaction | equation | compartment | EC | gene rule | PMID
Glyoxalate carboligase | 2 Glyoxylate + H+ => 2-Hydroxy-3-oxopropanoate + CO2 | cytosol | 4.1.1.47 | WP_050478568.1 | -
Glycerate kinase | ATP + (R)-Glycerate => 3-Phospho-D-glycerate + ADP + H+ | cytosol | 2.7.1.31 | WP_050476768.1 | -
Glycolate dehydrogenase (NAD) | Glyoxylate + H+ + Nicotinamide adenine dinucleotide - reduced => Glycolate + Nicotinamide adenine dinucleotide | cytosol | 1.1.1.79 | WP_050475874.1 or WP_050475930.1 or WP_050478321.1 or WP_050479363.1 | -
Glycolate dehydrogenase (NADP) | Glyoxylate + H+ + Nicotinamide adenine dinucleotide phosphate - reduced => Glycolate + Nicotinamide adenine dinucleotide phosphate | cytosol | 1.1.1.79 | WP_050475930.1 or WP_050478321.1 or WP_050479363.1 | -

Subsystem: Glyoxylate Metabolism